# DNA damage response > DNA damage sensing and signalling > DNA damage checkpoint activation > 9-1-1 DNA damage sensor complex > component RAD1-LIKE

Organism: Oryza brachyantha
Source: MapMan bin assignment (PLAZA 5.0)

Genes assigned to this bin (1):
- LOC102716787 (uncharacterized LOC102716787)

Identifier: 14.1.3.2.2
Parent bin: DNA damage response > DNA damage sensing and signalling > DNA damage checkpoint activation > 9-1-1 DNA damage sensor complex
